Vang0273s00020 targets
Vigna angularis, PlantRegMap

Method: promoter motif matches that lie in conserved elements or pass the FunTFBS conservation filter

Targets with a functional binding site (FunTFBS) (10):
Vang11g05220, Vang06g24970, Vang01g00190, Vang06g16010, Vang03g06830, Vang0017s00080, Vang11g13620, Vang04g14680, Vang0017s00040, Vang0066ss00290

Targets with a motif in a conserved element (20):
Vang11g08480 Vang06g00080 Vang0039ss01090 Vang01g03370 Vang02g14640 Vang05g01290 Vang03g11050 Vang0156s00080 Vang06g00860 Vang02g02380 Vang05g06720 Vang0010ss01950 Vang04g00990 Vang06g06920 Vang0057ss01680 Vang10g06800 Vang10g04230 Vang0069ss00870 Vang0363s00160 Vang10g00930
